Purine biosynthesis in Enterobacter cloacae sub cloacae ATCC 13047

Genome GCF_000025565.1 (Gammaproteobacteria); 16 of 20 orthologous groups present.

- PurF, Glutamine phosphoribosylpyrophosphate amidotransferase (COG0034; EC 2.4.2.14): ECL_RS18170 (WP_013098134.1, 505 aa)
- PurD, Phosphoribosylamine-glycine ligase (COG0151; EC 6.3.4.13): ECL_RS01275 (WP_013095019.1, 430 aa)
- PurN, Folate-dependent phosphoribosylglycinamide formyltransferase (COG0299; EC 2.1.2.2): ECL_RS18860 (WP_013098242.1, 213 aa)
- PurT, Formate-dependent phosphoribosylglycinamide formyltransferase (COG0027; EC 2.1.2.-): ECL_RS07135 (WP_044158213.1, 392 aa)
- PurU, Formyltetrahydrofolate hydrolase (COG0788; EC 3.5.1.10): ECL_RS07995 (WP_013096262.1, 280 aa)
- PurL1, Phosphoribosylformylglycinamidine (FGAM) synthase, synthetase domain (COG0046; EC 6.3.5.3): ECL_RS19385 (WP_013098307.1, 1295 aa)
- PurL2, Phosphoribosylformylglycinamidine (FGAM) synthase, glutamine amidotransferase domain (COG0047; EC 6.3.5.3): ECL_RS19385 (WP_013098307.1, 1295 aa)
- PurM, Phosphoribosylaminoimidazole (AIR) synthetase (COG0150; EC 6.3.3.1): ECL_RS18855 (WP_013098241.1, 345 aa)
- PurK, Phosphoribosylaminoimidazole carboxylase (NCAIR synthetase) (COG0026; EC 6.3.4.18): ECL_RS06175 (WP_013095918.1, 355 aa)
- PurE, Phosphoribosylcarboxyaminoimidazole (NCAIR) mutase (COG0041; EC 5.4.99.18): ECL_RS06180 (WP_013095919.1, 169 aa)
- PurC, Phosphoribosylaminoimidazole-succinocarboxamide (SAICAR) synthase (COG0152; EC 6.3.2.6): ECL_RS18770 (WP_008501631.1, 237 aa)
- PurH, Phosphoribosylaminoimidazolecarboxamide formyltransferase (AICAR transformylase) (COG0138; EC 2.1.2.3): ECL_RS01280 (WP_013095020.1, 529 aa)
- PurA, Adenylosuccinate synthase (COG0104; EC 6.3.4.4): ECL_RS02760 (WP_006178975.1, 432 aa)
- GuaB, IMP dehydrogenase/GMP reductase (COG0516; EC 1.1.1.205): ECL_RS04350 (WP_013095585.1, 347 aa), ECL_RS19145 (WP_013098265.1, 488 aa)
- GuaA1, GMP synthase, glutamine amidotransferase domain (COG0518; EC 6.3.5.2): ECL_RS19140 (WP_013098264.1, 525 aa)
- GuaA2, GMP synthase, PP-ATPase domain/subunit (COG0519; EC 6.3.5.2): ECL_RS19140 (WP_013098264.1, 525 aa)
Not found in this genome: PurS (COG1828), PurB (COG0015), PurP (COG1759), PurO (COG3363)
